Organism: Methanobacterium lacus AL-21, genome GCF_000191585.1 (Euryarchaeota); 6 of 16 orthologous groups of one pathway present.

- RsmA, 16S rRNA A1518 and A1519 N6-dimethyltransferase RsmA/KsgA/DIM1 (COG0030; EC 2.1.1.182): METBO_RS00960 (WP_013643794.1, 273 aa)
- IMP4, rRNA maturation protein Rpf1 (COG2136): METBO_RS10775 (WP_227717224.1, 130 aa)
- Nop10, rRNA maturation protein Nop10 (COG2260): METBO_RS01055 (WP_013643813.1, 54 aa)
- Tsr3, rRNA processing protein Tsr3, pseudoU aminocarboxypropyltransferase (COG2042; EC 2.5.1.-): METBO_RS11230 (WP_013645836.1, 169 aa)
- GAR1, rRNA processing protein Gar1 (COG3277): METBO_RS11545 (WP_048186468.1, 92 aa)
- RlmE, 16S rRNA U1369 methylase RlmE/FtsJ (COG0293): METBO_RS02720 (WP_013644134.1, 204 aa)
Not found in this genome: RsmB (COG0144), RsmC (COG2813), RsmD (COG0742), RsmE (COG1385), RsmG (COG0357), RmsH (COG0275), RsmI (COG0313), RimM (COG0806), RsuA (COG1187), YbeY (COG0319)

Pathway or system: 16S rRNA modification.
